EMBL GEMs Leeuwenhoekiella marinoflava DSM 3653: Alternate Carbon Metabolism
Organism: Leeuwenhoekiella marinoflava DSM 3653
79 reactions and 69 genes.
The model file names no subsystems; reactions are grouped by the subsystem or pathway that their identifiers have in BiGG, VMH, KEGG or MetaCyc, so a group may be only a fragment of its pathway.

reaction | equation | compartment | EC | gene rule | PMID
5DGLCNR: 5-dehydro-D-gluconate reductase | 5-Dehydro-D-gluconate + H+ + NADPH <-> D-Gluconate + NADP+ | cytosol | 1.1.1.69 | WP_073097637.1 or WP_073100211.1 | -
GNK: Gluconokinase | ATP + D-Gluconate -> 6-Phospho-D-gluconate + ADP + H+ | cytosol | 2.7.1.12 | WP_073097439.1 | -
A5PISO: Arabinose-5-phosphate isomerase | D-Ribulose 5-phosphate <-> D-Arabinose 5-phosphate | cytosol | 5.3.1.13 | WP_073099485.1 | -
ACM6PH: N-acetylmuramate 6-phosphate hydrolase | N-acetylmuramate 6-phosphate + H2O -> N-Acetyl-D-glucosamine 6-phosphate + D-Lactate | cytosol | 4.2.1.126 | WP_073096991.1 | -
AMANAPEr: N-acetylmannosamine 6-phosphate epimerase | N-Acetyl-D-mannosamine 6-phosphate <-> N-Acetyl-D-glucosamine 6-phosphate | cytosol | 5.1.3.9 | - | -
ALDD2x: Aldehyde dehydrogenase (acetaldehyde, NAD) | Acetaldehyde + H2O + NAD+ -> Acetate + 2 H+ + NADH | cytosol | 1.2.1.5 | WP_073095970.1 or WP_073096732.1 or WP_073097877.1 or WP_073100771.1 | -
ALDD4: Aldehyde dehydrogenase (butanal, NAD) | Butanal + H2O + NAD+ -> Butyrate (n-C4:0) + 2 H+ + NADH | cytosol | - | WP_073097877.1 | -
ALTRH: Altronate hydrolase | D-Altronate -> 2-Dehydro-3-deoxy-D-gluconate + H2O | cytosol | 4.2.1.7 | WP_073100205.1 | -
DDGLK: 2-dehydro-3-deoxygluconokinase | 2-Dehydro-3-deoxy-D-gluconate + ATP -> 2-Dehydro-3-deoxy-D-gluconate 6-phosphate + ADP + H+ | cytosol | 2.7.1.45 | WP_073100199.1 or WP_073100528.1 | -
AMANK: N-acetyl-D-mannosamine kinase | N-Acetyl-D-mannosamine + ATP -> N-Acetyl-D-mannosamine 6-phosphate + ADP + H+ | cytosol | 2.7.1.60 | - | -
ARABDI: L-fucose isomerase | D Arabinose <-> D-Ribulose | cytosol | 5.3.1.3 | WP_073098543.1 | -
ARAI: L-arabinose isomerase | L-Arabinose <-> L-Ribulose | cytosol | 5.3.1.4 | WP_073099732.1 | -
RBK_L1: L-ribulokinase (L-ribulose) | ATP + L-Ribulose -> ADP + H+ + L-Ribulose 5-phosphate | cytosol | 2.7.1.16 | WP_073099735.1 | -
RBP4E: L-ribulose-phosphate 4-epimerase | L-Ribulose 5-phosphate <-> D-Xylulose 5-phosphate | cytosol | 5.1.3.4 | WP_073099734.1 | -
G6PDA: Glucosamine-6-phosphate deaminase | D-Glucosamine 6-phosphate + H2O -> D-Fructose 6-phosphate + Ammonium | cytosol | 3.5.99.6 | WP_073101033.1 | -
F6PP: D-fructose 6-phosphate phosphatase | D-Fructose 6-phosphate + H2O -> D-Fructose + Phosphate | cytosol | - | WP_083557889.1 | -
HEX7: Hexokinase (D-fructose:ATP) | ATP + D-Fructose -> ADP + D-Fructose 6-phosphate + H+ | cytosol | 2.7.1.4 | WP_073098802.1 or WP_073100311.1 or WP_083558066.1 | -
MAN6PI: Mannose-6-phosphate isomerase | D-Mannose 6-phosphate <-> D-Fructose 6-phosphate | cytosol | 5.3.1.8 | WP_073096500.1 or WP_073100325.1 or WP_073101006.1 | -
XYLI2: Xylose isomerase | D-Glucose <-> D-Fructose | cytosol | 5.3.1.5 | WP_073099816.1 | -
GALCTLO: L-galactonate oxidoreductase | L-Galactonate + NAD+ -> H+ + NADH + D-Tagaturonate | cytosol | 1.1.1. | WP_073098157.1 | -
GUI2: Glucuronate isomerase (D-galacturonate) | D-Galacturonate <-> D-Tagaturonate | cytosol | 5.3.1.12 | WP_073100198.1 | -
TAGURr: Tagaturonate reductase | D-Altronate + NAD+ <-> H+ + NADH + D-Tagaturonate | cytosol | 1.1.1.58 | WP_073100204.1 | -
GALS3: A-galactosidase (melibiose) | H2O + Melibiose -> D-Galactose + D-Glucose | cytosol | 3.2.1.22 | WP_073098942.1 | -
GALKr: Galactokinase | ATP + D-Galactose <-> ADP + Alpha-D-Galactose 1-phosphate + H+ | cytosol | 2.7.1.6 | WP_073098836.1 | -
UGLT: UDPglucose--hexose-1-phosphate uridylyltransferase | Alpha-D-Galactose 1-phosphate + UDPglucose <-> D-Glucose 1-phosphate + UDPgalactose | cytosol | 2.7.7.12 | WP_073098731.1 | -
PGMT: Phosphoglucomutase | D-Glucose 1-phosphate <-> D-Glucose 6-phosphate | cytosol | 5.4.2.5 | WP_073099628.1 or WP_083557917.1 | -
UDPG4E: UDPglucose 4-epimerase | UDPglucose <-> UDPgalactose | cytosol | 5.1.3.2 | WP_073098733.1 or WP_073099696.1 or WP_073099981.1 or WP_073101029.1 | -
GLTPD: Galactitol-1-phosphate dehydrogenase | Galactitol 1-phosphate + NAD+ <-> H+ + NADH + D-Tagatose 6-phosphate | cytosol | 1.1.1.251, 1.1.1. | - | -
PFK_2: Phosphofructokinase | ATP + D-Tagatose 6-phosphate -> ADP + H+ + D-Tagatose 1,6-biphosphate | cytosol | 2.7.1.56 | WP_073099962.1 | -
TGBPA: Tagatose-bisphosphate aldolase | D-Tagatose 1,6-biphosphate <-> Dihydroxyacetone phosphate + Glyceraldehyde 3-phosphate | cytosol | 4.1.2.40 | - | -
ALKP: Alkaline phosphatase | Dihydroxyacetone phosphate + H2O -> Dihydroxyacetone + Phosphate | cytosol | 3.1.3.2 | WP_073098433.1 or WP_073100971.1 or WP_073101310.1 | -
G3PD2: Glycerol-3-phosphate dehydrogenase (NADP) | Glycerol 3-phosphate + NADP+ <-> Dihydroxyacetone phosphate + H+ + NADPH | cytosol | 1.1.1.94 | WP_073096028.1 | -
GUI1: Glucuronate isomerase (D-glucuronate) | D-Glucuronate <-> D-Fructuronate | cytosol | 5.3.1.12 | WP_073100198.1 | -
MANAO: Mannonate oxidoreductase | D-Mannonate + NAD+ <-> D-Fructuronate + H+ + NADH | cytosol | 1.1.1.57 | - | -
HPYRI: Hydroxypyruvate isomerase | Hydroxypyruvate <-> 2-Hydroxy-3-oxopropanoate | cytosol | 5.3.1.22 | WP_073096057.1 | -
TRSARr: Tartronate semialdehyde reductase | 2-Hydroxy-3-oxopropanoate + H+ + NADH <-> (R)-Glycerate + NAD+ | cytosol | 1.1.1.60 | - | -
HPYRRx: Hydroxypyruvate reductase (NADH) | H+ + Hydroxypyruvate + NADH -> (R)-Glycerate + NAD+ | cytosol | 1.1.1.81 | WP_073100560.1 or WP_073100819.1 | -
HPYRRy: Hydroxypyruvate reductase (NADPH) | H+ + Hydroxypyruvate + NADPH -> (R)-Glycerate + NADP+ | cytosol | 1.1.1.81 | WP_073100819.1 | -
INOSR: Ketoinositol reductase | Myo-Inositol + NADP+ <-> H+ + NADPH + 2-Inosose | cytosol | - | WP_073095816.1 or WP_073099866.1 | -
LACZ: B-galactosidase | H2O + Lactose -> D-Galactose + D-Glucose | cytosol | 3.2.1.23 | WP_073098155.1 or WP_073098335.1 or WP_073100159.1 or WP_073100437.1 | -
LACZpp: B-galactosidase | H2O + Lactose -> D-Galactose + D-Glucose | periplasm | 3.2.1.23 | WP_073098335.1 | -
LCADi: Lactaldehyde dehydrogenase | H2O + L-Lactaldehyde + NAD+ -> 2 H+ + L-Lactate + NADH | cytosol | 1.2.1.22 | WP_073097877.1 | -
LCARS: Lacaldehyde reductase (S-propane-1,2-diol forming) | H+ + L-Lactaldehyde + NADH <-> (S)-Propane-1,2-diol + NAD+ | cytosol | 1.1.1.77 | - | -
MLTG5: Maltodextrin glucosidase (maltoheptaose) | H2O + Maltoheptaose -> D-Glucose + Maltohexaose | cytosol | 3.2.1.20 | WP_073097229.1 or WP_073098942.1 | -
MLTG4: Maltodextrin glucosidase (maltohexaose) | H2O + Maltohexaose -> D-Glucose + Maltopentaose | cytosol | 3.2.1.20 | WP_073097229.1 or WP_073098942.1 | -
MLTG3: Maltodextrin glucosidase (maltopentaose) | H2O + Maltopentaose -> D-Glucose + Maltotetraose | cytosol | 3.2.1.74 | WP_073097229.1 or WP_073098942.1 | -
MLTG2: Maltodextrin glucosidase (maltotetraose) | H2O + Maltotetraose -> D-Glucose + Maltotriose | cytosol | - | WP_073097229.1 or WP_073098942.1 or WP_073099354.1 | -
MLTG1: Maltodextrin glucosidase (maltotriose) | H2O + Maltotriose -> D-Glucose + Maltose | cytosol | 3.2.1.20 | WP_073097229.1 or WP_073098942.1 or WP_073099354.1 | -
MTI: Maltose trehalose isomerase | Trehalose <-> Maltose | cytosol | 5.4.99.16 | WP_073098264.1 | -
MMM: Methylmalonyl-CoA mutase | Succinyl-CoA -> (S)-Methylmalonyl-CoA | cytosol | - | WP_073097262.1 | -
MMCD: Methylmalonyl-CoA decarboxylase | H+ + (S)-Methylmalonyl-CoA -> CO2 + Propanoyl-CoA | cytosol | 4.1.1.9 | - | -
MCITS: 2-methylcitrate synthase | H2O + Oxaloacetate + Propanoyl-CoA -> 2-Methylcitrate + CoA + H+ | cytosol | 2.3.3.5 | - | -
MCITD: 2-methylcitrate dehydratase | 2-Methylcitrate -> Cis-2-Methylaconitate + H2O | cytosol | 4.2.1.79 | - | -
MICITDr: 2-methylisocitrate dehydratase | Cis-2-Methylaconitate + H2O <-> Methylisocitrate | cytosol | 4.2.1.99 | WP_073100932.1 | -
MCITL2: Methylisocitrate lyase | Methylisocitrate <-> Pyruvate + Succinate | cytosol | 4.1.3.30 | - | -
OCOAT2r: 3-oxoacid CoA-transferase (Succinyl-CoA: 3-methylbutanoate) | Succinyl-CoA + 3-Methylbutanoic acid <-> Succinate + Isovaleryl-CoA | cytosol | - | - | -
VOR1b: 4-methyl-2-oxopentaoate dehydrogenase (ferredoxin) | 4-Methyl-2-oxopentanoate + CoA + Ferredoxin (oxidized form 4:2) <-> CO2 + H+ + Isovaleryl-CoA + Ferredoxin (reduced form 4:2) | cytosol | - | - | -
VOR3b: 3-methyl-2-oxopentanoate dehydrogenase (ferredoxin) | (S)-3-Methyl-2-oxopentanoate + CoA + Ferredoxin (oxidized form 4:2) <-> CO2 + H+ + 2-Methylbutanoyl-CoA + Ferredoxin (reduced form 4:2) | cytosol | - | - | -
PTA2: Phosphate acetyltransferase | Phosphate + Propanoyl-CoA -> CoA + Propanoyl phosphate | cytosol | 2.3.1.8 | WP_073098900.1 | -
PPAKr: Propionate kinase | ADP + Propanoyl phosphate <-> ATP + Propionate (n-C3:0) | cytosol | 2.7.2.15 | WP_073098899.1 | -
ACCOAL: Acetate-CoA ligase (ADP-forming) | ATP + CoA + Propionate (n-C3:0) -> ADP + Phosphate + Propanoyl-CoA | cytosol | 6.2.1.13 | WP_073100744.1 | -
MME: Methylmalonyl-CoA epimerase | (R)-Methylmalonyl-CoA <-> (S)-Methylmalonyl-CoA | cytosol | 5.1.99.1 | WP_073095828.1 | -
MMM2: Methylmalonyl-CoA mutase | Succinyl-CoA -> (R)-Methylmalonyl-CoA | cytosol | 5.4.99.2 | WP_073097262.1 | -
MNNH: D-mannonate hydrolyase | D-Mannonate -> 2-Dehydro-3-deoxy-D-gluconate + H2O | cytosol | 4.2.1.8 | WP_073100212.1 | -
PGLYCP: Phosphoglycolate phosphatase | 2-Phosphoglycolate + H2O -> Glycolate + Phosphate | cytosol | 3.1.3.18 | WP_073099079.1 or WP_073099592.1 or WP_083557917.1 | -
PMANM: Phosphomannomutase | D-Mannose 1-phosphate <-> D-Mannose 6-phosphate | cytosol | 5.4.2.8 | WP_073097492.1 or WP_073100457.1 | -
MN6PP: Mannose 6-phosphate phosphatase | H2O + D-Mannose 6-phosphate -> D-Mannose + Phosphate | cytosol | - | WP_083557889.1 | -
HEX4: Hexokinase (D-mannose:ATP) | ATP + D-Mannose -> ADP + H+ + D-Mannose 6-phosphate | cytosol | 2.7.1.7 | - | -
TRE6PH: Trehalose-6-phosphate hydrolase | H2O + Alpha,alpha'-Trehalose 6-phosphate -> D-Glucose 6-phosphate + D-Glucose | cytosol | 3.2.1.93 | WP_073097229.1 | -
TREH: Alpha,alpha-trehalase | H2O + Trehalose -> 2 D-Glucose | cytosol | 3.2.1.28 | WP_073096059.1 | -
TREHpp: Alpha,alpha-trehalase (periplasm) | H2O + Trehalose -> 2 D-Glucose | periplasm | 3.2.1.28 | WP_073096059.1 | -
XYLI1: Xylose isomerase | D-Xylose <-> D-Xylulose | cytosol | 5.3.1.5 | WP_073099816.1 | -
XYLK: Xylulokinase | ATP + D-Xylulose -> ADP + H+ + D-Xylulose 5-phosphate | cytosol | 2.7.1.17 | WP_073099735.1 or WP_073099817.1 or WP_073100606.1 | -
XYLK2: L-xylulokinase | ATP + L-Xylulose -> ADP + H+ + L-Xylulose 5-phosphate | cytosol | 2.7.1.53 | WP_073099735.1 | -
X5PL3E: L-xylulose 5-phosphate 3-epimerase | L-Xylulose 5-phosphate -> L-Ribulose 5-phosphate | cytosol | 5.1.3.22 | WP_073099734.1 | -
G3PT: Glycerol-3-phosphatase | Glycerol 3-phosphate + H2O -> Glycerol + Phosphate | cytosol | 3.1.3.21 | WP_083557889.1 | -
GLYK: Glycerol kinase | ATP + Glycerol -> ADP + Glycerol 3-phosphate + H+ | cytosol | 2.7.1.30 | WP_073100235.1 | -
R5PP: Ribose 5-phosphate phosphatase | H2O + Alpha-D-Ribose 5-phosphate -> Phosphate + D-Ribose | cytosol | - | WP_083557889.1 | -
RBK: Ribokinase | ATP + D-Ribose -> ADP + H+ + Alpha-D-Ribose 5-phosphate | cytosol | 2.7.1.15 | - | -

Genes: WP_073097637.1, WP_073100211.1, WP_073099485.1, WP_073100744.1, WP_073096991.1, WP_073095970.1, WP_073096732.1, WP_073097877.1, WP_073100771.1, WP_073098433.1, WP_073100971.1, WP_073101310.1, WP_073100205.1, WP_073098543.1, WP_073099732.1, WP_073100199.1, WP_073100528.1, WP_083557889.1, WP_073096028.1, WP_073101033.1, WP_073098157.1, WP_073098836.1, WP_073098942.1, WP_073100235.1, WP_073097439.1, WP_073100198.1, WP_073098802.1, WP_073100311.1, WP_083558066.1, WP_073096057.1, WP_073100560.1, WP_073100819.1, WP_073095816.1, WP_073099866.1, WP_073098155.1, WP_073098335.1, WP_073100159.1, WP_073100437.1, WP_073096500.1, WP_073100325.1, WP_073101006.1, WP_073100932.1, WP_073097229.1, WP_073099354.1, WP_073095828.1, WP_073097262.1, WP_073100212.1, WP_073098264.1, WP_073099962.1, WP_073099079.1, WP_073099592.1, WP_083557917.1, WP_073099628.1, WP_073097492.1, WP_073100457.1, WP_073098899.1, WP_073098900.1, WP_073099735.1, WP_073099734.1, WP_073100204.1, WP_073096059.1, WP_073098733.1, WP_073099696.1, WP_073099981.1, WP_073101029.1, WP_073098731.1, WP_073099816.1, WP_073099817.1, WP_073100606.1